MapMan bin: Protein translocation > endoplasmic reticulum > GET post-translational insertion system > GET4-GET5 scaffold subcomplex
Species: Ceratophyllum demersum
Database: MapMan bin assignment (PLAZA 5.0)
Identifier: 23.3.2.3
Parent bin: Protein translocation > endoplasmic reticulum > GET post-translational insertion system
Child terms with annotated genes: Protein translocation > endoplasmic reticulum > GET post-translational insertion system > GET4-GET5 scaffold subcomplex > GET3-recruitment component GET4 (3); Protein translocation > endoplasmic reticulum > GET post-translational insertion system > GET4-GET5 scaffold subcomplex > component SGT2 (1)

Protein translocation > endoplasmic reticulum > GET post-translational insertion system > GET4-GET5 scaffold subcomplex > GET3-recruitment component GET4 (3):
CDE07G0668, CDE07G1914, CDE04G1653

Protein translocation > endoplasmic reticulum > GET post-translational insertion system > GET4-GET5 scaffold subcomplex > component SGT2 (1):
- CDE09G0226
